# Protein biosynthesis > ribosome biogenesis > rRNA biosynthesis > post-transcriptional rRNA modification > methylation > rRNA adenosine dimethylase (DIM1B)

Organism: Ananas comosus
Source: MapMan bin assignment (PLAZA 5.0)

Genes assigned to this bin (1):
- LOC109715316 (ribosomal RNA small subunit methyltransferase, mitochondrial)

Identifier: 17.1.1.2.1.2
Parent bin: Protein biosynthesis > ribosome biogenesis > rRNA biosynthesis > post-transcriptional rRNA modification > methylation
